Protoporphyrin-IX biosynthesis in Calidifontibacter indicus

Class: Porphyrin-containing compound metabolism. Proteins placed by automatic annotation (unreviewed entries).

Sub-pathway: 5-aminolevulinate from L-glutamyl-tRNA(Glu)
Step 1 of 2: glutamyl-tRNA reductase (EC 1.2.1.70). Genes: hemA (DFJ65_1079, A0A3D9UL75)
  (S)-4-amino-5-oxopentanoate + tRNA(Glu) + NADP(+) = L-glutamyl-tRNA(Glu) + NADPH + H(+) [RHEA:12344]
Step 2 of 2: glutamate-1-semialdehyde 2,1-aminomutase (EC 5.4.3.8). Genes: hemL (DFJ65_1085, A0A3D9UKU9)
  (S)-4-amino-5-oxopentanoate = 5-aminolevulinate [RHEA:14265]

Sub-pathway: coproporphyrinogen-III from 5-aminolevulinate
Step 1 of 4: porphobilinogen synthase (EC 4.2.1.24). Genes: DFJ65_1082 (A0A3D9UL97)
  2 5-aminolevulinate = porphobilinogen + 2 H2O + H(+) [RHEA:24064]
Step 4 of 4: uroporphyrinogen decarboxylase (EC 4.1.1.37). Genes: hemE (DFJ65_2426, A0A3D9UPV8)
  uroporphyrinogen III + 4 H(+) = coproporphyrinogen III + 4 CO2 [RHEA:19865]
